MapMan bin: RNA biosynthesis > RNA polymerase III-dependent transcription > TFIIIb transcription factor complex > BRF1 component
Species: Galdieria sulphuraria
Database: MapMan bin assignment (Mercator4 X4, Ensembl Plants 39)
Identifier: 15.4.3.1
Parent bin: RNA biosynthesis > RNA polymerase III-dependent transcription > TFIIIb transcription factor complex

Genes assigned to this bin (1):
- Gasu_51900 (RNA polymerase III transcription factor IIIB)
